External stimuli response > gravity
Tripterygium wilfordii, MapMan bin assignment (PLAZA 5.0)

Identifier: 26.3
Parent bin: External stimuli response
Child terms with annotated genes: External stimuli response > gravity > sensing and signalling (20)

External stimuli response > gravity > sensing and signalling (20):
- TWI56G0456
- TWI63G0617
- TWI09G1110
- TWI74G1480
- TWI77G0764
- TWI53G1161
- TWI79G0389
- TWI12G0065
- TWI38G1440
- TWI53G1240
- TWI31G0418
- TWI74G1176
- TWI34G1009
- TWI53G1873
- TWI36G0791
- TWI18G1253
- TWI14G0551
- TWI60G1054
- TWI53G0227
- TWI36G0224
